Agmatine biosynthesis in Acidithiobacillus caldus ATCC 51756

Class: Amine and polyamine biosynthesis. Proteins placed by automatic annotation (unreviewed entries).

Sub-pathway: agmatine from L-arginine
Step 1 of 1: arginine decarboxylase (EC 4.1.1.19). Genes: speA (Acaty_c1401, A0A059ZZF2)
  L-arginine + H(+) = agmatine + CO2 [RHEA:17641]
